One subsystem of Halomonas_stevensii_CORRECTED (javiersolerasanchez/TFG_MicrobialCommunity), a genome-scale metabolic model of Vreelandella stevensii: 14 reactions and 7 genes.
The model file names no subsystems; reactions are grouped by the subsystem or pathway that their identifiers have in BiGG, VMH, KEGG or MetaCyc, so a group may be only a fragment of its pathway.

1. glycine oxidase, EC 1.4.3.19
   Glycine → 3 H+ + Iminoglycine  (cytosol_0)
   Genes: fig|1177117.3.peg.2809

2. Reaction Added from: gene association: original name:L-cysteine:[ThiI] sulfurtransferase added from:Halomonas_stevensii_SEED_model, EC 2.8.1.7
   L-Cysteine [cytosol_0] + C15811 [cytosol] ⇌ L-Alanine [cytosol_0] + C15812 [cytosol]

3. 1-Deoxy-D-xylulose-5-phosphate pyruvate-lyase (carboxylating), EC 2.2.1.7
   Pyruvate + H+ + Glyceraldehyde3-phosphate → CO2 + 1-deoxy-D-xylulose5-phosphate  (cytosol_0)
   Genes: fig|1177117.3.peg.2147

4. ATP:thiamin-phosphate phosphotransferase, EC 2.7.4.16
   ATP + Thiamine phosphate ⇌ ADP + TPP  (cytosol_0)
   Genes: fig|1177117.3.peg.32

5. Reaction Added from: gene association: original name:ATP:thiamin pyrophosphotransferase added from:Halomonas_stevensii_SEED_model, EC 2.7.4.15, 2.7.6.2
   ATP [cytosol_0] + TPP [cytosol_0] ⇌ ADP [cytosol_0] + Thiamin triphosphate [cytosol]

6. Reaction Added from: gene association: original name:Thiamin diphosphate phosphohydrolase added from:Halomonas_stevensii_SEED_model, EC 3.6.1.15
   H2O + TPP ⇌ Phosphate + H+ + Thiamine phosphate  (cytosol_0)

7. Reaction Added from: gene association: original name:thiamin phosphatase, extracellular added from:Halomonas_stevensii_SEED_model, EC 3.1.3.-, 3.1.3.100, 3.1.3.2
   H2O + Thiamine phosphate → Phosphate + H+ + Thiamin  (cytosol_0)

8. Reaction Added from: gene association: original name:ATP:thiamin pyrophosphotransferase added from:Halomonas_stevensii_SEED_model, EC 2.7.6.2
   ATP + Thiamin ⇌ AMP + TPP  (cytosol_0)

9. ATP:thiamine phosphotransferase, EC 2.7.1.89
   ATP + Thiamin → ADP + Thiamine phosphate  (cytosol_0)

10. 2-Methyl-4-amino-5-hydroxymethylpyrimidine-diphosphate:4-methyl-5-, EC 2.5.1.3
   H+ + 4-Methyl-5--2-phosphoethyl-thiazole + 4-Amino-2-methyl-5-diphosphomethylpyrimidine ⇌ PPi + Thiamine phosphate  (cytosol_0)
   Genes: fig|1177117.3.peg.2570

11. Thiamin hydrolase, EC 3.5.99.2
   H2O + Thiamin → H+ + Toxopyrimidine + 4-Methyl-5--2-hydroxyethyl-thiazole  (cytosol_0)
   Genes: fig|1177117.3.peg.1394

12. ATP:4-amino-5-hydroxymethyl-2-methylpyrimidine 5-phosphotransferase, EC 2.7.1.49
   ATP + Toxopyrimidine ⇌ ADP + 4-Amino-5-phosphomethyl-2-methylpyrimidine  (cytosol_0)
   Genes: fig|1177117.3.peg.2354 or fig|1177117.3.peg.2205

13. ATP:4-amino-2-methyl-5-phosphomethylpyrimidine phosphotransferase, EC 2.7.4.7
   ATP + 4-Amino-5-phosphomethyl-2-methylpyrimidine ⇌ ADP + 4-Amino-2-methyl-5-diphosphomethylpyrimidine  (cytosol_0)
   Genes: fig|1177117.3.peg.2354 or fig|1177117.3.peg.2205

14. Reaction Added from: gene association: original name:ATP:4-methyl-5-(2-hydroxyethyl)-thiazole 2-phosphotransferase added from:Halomonas_stevensii_SEED_model, EC 2.7.1.50
   ATP + 4-Methyl-5--2-hydroxyethyl-thiazole ⇌ ADP + 4-Methyl-5--2-phosphoethyl-thiazole  (cytosol_0)

Subsystem: Thiamine metabolism